EMBL GEMs Legionella drancourtii LLAP12, a genome-scale metabolic model of Legionella drancourtii LLAP12: subsystems with one or two reactions
The model file names no subsystems; reactions are grouped by the subsystem or pathway that their identifiers have in BiGG, VMH, KEGG or MetaCyc, so a group may be only a fragment of its pathway.

Benzoate degradation
1. 3-oxoadipyl-CoA thiolase (3OXCOAT), EC 2.3.1.174
   Coenzyme A + 3-Oxoadipyl-CoA => Acetyl-CoA + Succinyl-CoA  (cytosol)
   Genes: WP_006871480.1

Aminosugars metabolism
1. Phosphoacetylglucosamine mutase (ACGAMPM), EC 5.4.2.3
   N-Acetyl-D-glucosamine 6-phosphate <=> N-Acetyl-D-glucosamine 1-phosphate  (cytosol)

Propanoate metabolism
1. Acetyl-CoA synthase (propionate) (ACS2), EC 6.2.1.17
   ATP + Coenzyme A + Propionate (n-C3:0) => AMP + Propanoyl-CoA + Diphosphate  (cytosol)
   Genes: WP_040534647.1
2. (S)-Methylmalonate semialdehyde:NAD+ oxidoreductase (CoA-propanoylating) (MMTSAO), EC 1.2.1.27
   Coenzyme A + Nicotinamide adenine dinucleotide + (S)-Methylmalonate semialdehyde => CO2 + Nicotinamide adenine dinucleotide - reduced + Propanoyl-CoA  (cytosol)
   Genes: WP_006870000.1

Nucleotides and nucleic acids
1. Deoxycytidine kinase (ADADir), EC 2.7.1.145, 2.7.1.213, 2.7.1.74
   ATP + Deoxycytidine => ADP + DCMP + H+  (cytosol)
2. Deoxyinosine kinase (DINSK)
   ATP + Deoxyinosine => ADP + DIMP  (cytosol)

Nucleotide Metabolism
1. Adenylate kinase (Inorganic triphosphate) (ADK2), EC 2.7.4.3
   AMP + Inorganic triphosphate <=> ADP + Diphosphate  (cytosol)
   Genes: WP_006871827.1
2. 5-Methylcytosine aminohydrolase (MCSNAH), EC 3.5.4.1
   H+ + H2O + 5-Methylcytosine <=> Ammonium + Thymine  (cytosol)
   Genes: WP_006871743.1

Purine metabolism
1. AICART2, EC 6.3.4.23
   5-Amino-1-(5-Phospho-D-ribosyl)imidazole-4-carboxamide + ATP + Formate => ADP + 5-Formamido-1-(5-phospho-D-ribosyl)imidazole-4-carboxamide + Phosphate  (cytosol)
2. Allantoin transport in via proton symport (ALLTNt2r)
   Allantoin [extracellular space] + H+ [extracellular space] <=> Allantoin [cytosol] + H+ [cytosol]

TCA cycle
1. Pyruvate dehydrogenase (dihydrolipoamide dehydrogenase) reversible (PDHcr), EC 1.8.1.4
   Nicotinamide adenine dinucleotide + Dihydrolipoamide => H+ + Nicotinamide adenine dinucleotide - reduced + Lipoamide  (cytosol)
2. Oxoglutarate dehydrogenase (lipoamide) (AKGDa), EC 1.2.4.2
   2-Oxoglutarate + H+ + Lipoamide <=> CO2 + S Succinyldihydrolipoamide  (cytosol)
   Genes: WP_006872039.1

Amino Acid Metabolism
1. L-alanine dehydrogenase (ALAD_L), EC 1.4.1.1
   L-Alanine + H2O + Nicotinamide adenine dinucleotide => H+ + Nicotinamide adenine dinucleotide - reduced + Ammonium + Pyruvate  (cytosol)
   Genes: WP_006870399.1
2. Phosphoserine:homoserine phosphotransferase (STPT1)
   L-Homoserine + O-Phospho-L-serine => O-Phospho-L-homoserine + L-Serine  (cytosol)

Glycerolipid metabolism
1. Alcohol dehydrogenase  glycerol  NADP (ALCD19y), EC 1.1.1.72
   D-Glyceraldehyde + H+ + Nicotinamide adenine dinucleotide phosphate - reduced => Glycerol + Nicotinamide adenine dinucleotide phosphate  (cytosol)
   Genes: WP_006870393.1 or WP_006871853.1
2. D-Glyceraldehyde dehydrogenase (GLYALDDr), EC 1.2.1.3
   D-Glyceraldehyde + H2O + Nicotinamide adenine dinucleotide => (R)-Glycerate + 2 H+ + Nicotinamide adenine dinucleotide - reduced  (cytosol)
   Genes: WP_006870139.1

Redox Metabolism
1. Aldehyde dehydrogenase  formaldehyde  NAD (ALDD1), EC 1.2.1.46
   Formaldehyde + H2O + Nicotinamide adenine dinucleotide => Formate + 2 H+ + Nicotinamide adenine dinucleotide - reduced  (cytosol)
   Genes: WP_006870607.1 or WP_006871843.1

beta-Alanine metabolism
1. B alanine pyruvate aminotransferase (APATr), EC 2.6.1.18
   Beta-Alanine + Pyruvate <=> L-Alanine + Malonate semialdehyde  (cytosol)

Alternate Carbon and Nitrogen source, Amines and Polyamines Metabolism
1. Betaine-aldehyde dehydrogenase (BETALDHy), EC 1.2.1.8
   Betaine aldehyde + H2O + Nicotinamide adenine dinucleotide phosphate => Glycine betaine + 2 H+ + Nicotinamide adenine dinucleotide phosphate - reduced  (cytosol)

Other Amino Acid Metabolism
1. Choline dehydrogenase (CHOLD), EC 1.1.1.1
   Choline + Nicotinamide adenine dinucleotide => Betaine aldehyde + H+ + Nicotinamide adenine dinucleotide - reduced  (cytosol)
   Genes: WP_006870235.1

cyanophycin metabolism
1. Cyanophycinase (CYPHYC)
   2 H2O + Cyanophycin (multi-Larginyl-poli [L--aspartic acid]) polimer (n+2) => L-Arginine + L-Aspartate + Cyanophycin (multi-Larginyl-poli [L--aspartic acid]) polimer (n)  (cytosol)
   Genes: WP_006869131.1
2. Cyanophycin sinthetase (CYPHYS)
   L-Arginine + L-Aspartate + 2 ATP + Cyanophycin (multi-Larginyl-poli [L--aspartic acid]) polimer (n) => 2 ADP + 2 H+ + 2 Phosphate + Cyanophycin (multi-Larginyl-poli [L--aspartic acid]) polimer (n+2)  (cytosol)
   Genes: WP_006869132.1

Membrane bioenergetics
1. Menauinol oxidase  72 protons (CYTB_B3)
   4 H+ [cytosol] + 0.5 O2 [cytosol] + Menaquinol 7 [cytosol] => H2O [cytosol] + 4 H+ [extracellular space] + Menaquinone 7 [cytosol]
2. NADH dehydrogenase  Menaquinone 7  no proton (NADH4)
   H+ + Nicotinamide adenine dinucleotide - reduced + Menaquinone 7 => Nicotinamide adenine dinucleotide + Menaquinol 7  (cytosol)
   Genes: WP_006869757.1

Folate biosynthesis
1. Dihydroneopterin aldolase (DHNPA_1)
   Dihydroneopterin => Glycolaldehyde + 2 Amino 4 hydroxy 6 hydroxymethyl 7 8 dihydropteridine  (cytosol)
2. Dihydropteroate synthase (DHPS)
   4-Aminobenzoate + 2 Amino 4 hydroxy 6 hydroxymethyl 7 8 dihydropteridine => Dihydropteroate + H2O  (cytosol)
   Genes: WP_006872642.1

Phenylacetyl-CoA pathway
1. 1,2-Dihydroxy-1,2-dihydrophenylacetyl-CoA Hydratase/Isomerase/Ketothiolase complex (DHPACCOAHIT)
   Coenzyme A + 2 H2O + 1,2-Dihydroxy-1,2-dihydrophenylacetyl-CoA => (3S)-3-Hydroxyadipyl-CoA + Acetyl-CoA + H+ + H2  (cytosol)

Riboflavin metabolism
1. GTP cyclohydrolase II (GTPCII)
   GTP + 3 H2O => Formate + 2 H+ + Diphosphate + 2 5 Diamino 6 hydroxy 4 5 phosphoribosylamino pyrimidine  (cytosol)
   Genes: WP_006871311.1
2. Diaminohydroxyphosphoribosylaminopyrimidine deaminase (DHPPDA)
   H+ + H2O + 2 5 Diamino 6 hydroxy 4 5 phosphoribosylamino pyrimidine => 5-Amino-6-(5'-phosphoribosylamino)uracil + Ammonium  (cytosol)
   Genes: WP_006870289.1

Tetrahydrobiopterin
1. 6,7-dihydropteridine reductase (DHPR), EC 1.5.1.34
   H+ + Nicotinamide adenine dinucleotide - reduced + 6,7-Dihydrobiopterin => Nicotinamide adenine dinucleotide + Tetrahydrobiopterin  (cytosol)

Polyprenyl Metabolism
1. Decaprenyl synthase (DPPS), EC 2.5.1.91
   Farnesyl diphosphate + 7 Isopentenyl diphosphate => 7 Diphosphate + All trans Decaprenyl diphosphate  (cytosol)
   Genes: WP_006872463.1
2. Undecaprenyl-diphosphate synthase (UDPDPS)
   Isopentenyl diphosphate + All trans Decaprenyl diphosphate => Diphosphate + Undecaprenyl diphosphate  (cytosol)
   Genes: WP_006872463.1

Methane metabolism
1. Formate dehydrogenase (FDH), EC 1.2.1.2
   Formate + Nicotinamide adenine dinucleotide => CO2 + Nicotinamide adenine dinucleotide - reduced  (cytosol)
   Genes: WP_006870752.1

Energy Metabolism
1. Quinon:iron(III) oxidoreductase (FERIRDe)
   2 Fe3+ [extracellular space] + Ubiquinol [cytosol] => 2 Fe2+ [extracellular space] + 2 H+ [extracellular space] + Ubiquinone [cytosol]

Carbohydrates and related molecules
1. FORAMD, EC 3.5.1.49
   H2O + Formamide => Formate + Ammonium  (cytosol)

Central Metabolism
1. Glycerol-3-phosphate dehydrogenase (FAD) (G3PD), EC 1.1.99.5
   Flavin adenine dinucleotide oxidized + Glycerol 3-phosphate => Dihydroxyacetone phosphate + Flavin adenine dinucleotide reduced  (cytosol)
   Genes: WP_006870776.1

Glyoxylate and dicarboxylate metabolism
1. Glyoxylate dehydrogenase (GLXO3r), EC 1.2.3.5
   Glyoxylate + H2O + O2 => H+ + Hydrogen peroxide + Oxalate  (cytosol)
   Genes: WP_006872582.1

Glyoxylate Metabolism
1. Glycerate kinase (GLYCK), EC 2.7.1.31
   ATP + (R)-Glycerate => 3-Phospho-D-glycerate + ADP + H+  (cytosol)

Calvin cycle/Pentose phosphate pathway
1. Glyoxalase I; Ni-dependent (GLYOX_1), EC 4.4.1.5
   (R)-S-Lactoylglutathione <=> Reduced glutathione + Methylglyoxal  (cytosol)
   Genes: WP_040534437.1

Glutathione metabolism
1. Glutathione peridoxase (GTHPi), EC 1.11.1.9
   2 Reduced glutathione + Hydrogen peroxide => Oxidized glutathione + 2 H2O  (cytosol)
   Genes: WP_006871082.1

Butanoate metabolism
1. HCO3 equilibration reaction (HCO3E), EC 4.2.1.1
   CO2 + H2O <=> H+ + Bicarbonate  (cytosol)
   Genes: WP_006869339.1 or WP_006871856.1 or WP_006871958.1 (can also be spontaneous)

Terpenoid backbone biosynthesis
1. Hydroxymethylglutaryl-CoA lyase (HMGL), EC 4.1.3.4
   Hydroxymethylglutaryl CoA => Acetoacetate + Acetyl-CoA  (cytosol)
   Genes: WP_006870262.1

Citrate cycle (TCA cycle)
1. Isocitrate dehydrogenase (NAD) (ICDHx), EC 1.1.1.41
   Isocitrate + Nicotinamide adenine dinucleotide <=> 2-Oxoglutarate + CO2 + Nicotinamide adenine dinucleotide - reduced  (cytosol)
   Genes: WP_006872080.1

Fatty acid elongation
1. B-ketoacyl synthetase (palmitate, n-C16:0) (KAS8), EC 2.3.1.85
   Acetyl-CoA + 20 H+ + 7 Malonyl-CoA + 14 Nicotinamide adenine dinucleotide phosphate - reduced => 7 CO2 + 8 Coenzyme A + 6 H2O + Hexadecanoate (n-C16:0) + 14 Nicotinamide adenine dinucleotide phosphate  (cytosol)
   Genes: WP_006871475.1 and WP_040534393.1

Anaplerotic Pathway
1. Lactate dehydrogenase (LACD)
   Menaquinol 8 + 2 Pyruvate + Dihydrolipoyl carrier protein LarG <=> 2 D-Lactate + Menaquinone 8 + Lipoyl carrier protein LarG  (cytosol)

Glycine, serine and threonine metabolism
1. Dihydrolipoamide dehydrogenase (LPD5)
   Nicotinamide adenine dinucleotide + Dihydrolipoyl carrier protein LarG => H+ + Nicotinamide adenine dinucleotide - reduced + Lipoyl carrier protein LarG  (cytosol)

Inositol phosphate metabolism
1. Myo Inositol 1 phosphate synthase (MI1PS), EC 5.5.1.4
   D-Glucose 6-phosphate => 1D-myo-Inositol 1-phosphate  (cytosol)

1 2 Propanediol Catabolism
1. Methylmalonate-semialdehyde dehydrogenase (propanol) (MMSAD2), EC 1.2.1.87
   Coenzyme A + Nicotinamide adenine dinucleotide + Propanal <=> H+ + Nicotinamide adenine dinucleotide - reduced + Propanoyl-CoA  (cytosol)
   Genes: WP_006870000.1

Inositol Metabolism
1. Methylmalonate-semialdehyde dehydrogenase (malonic semialdehyde) (MMSAD3), EC 1.2.1.27
   Coenzyme A + Malonate semialdehyde + Nicotinamide adenine dinucleotide => Acetyl-CoA + CO2 + Nicotinamide adenine dinucleotide - reduced  (cytosol)
   Genes: WP_006870000.1

Other
1. Ammomnium proton dissociation (NH3c)
   H+ + Ammonia <=> Ammonium  (cytosol)
   Genes: none (spontaneous)

Biomass and maintenance functions
1. Nucleoside-triphosphatase (ATP) (NTP1), EC 3.6.4.9
   ATP + H2O => ADP + H+ + Phosphate  (cytosol)
   Genes: WP_006869093.1 or WP_006871560.1 or WP_006871730.1 or WP_006872150.1
2. ATP maintenance requirement (ATPM), EC 3.6.1.15, 3.6.1.3, 3.6.1.5
   ATP + H2O => ADP + H+ + Phosphate  (cytosol)
   Genes: none (spontaneous)

Nitrite metabolism
1. NTRARz
   Nitrate + Reduced thioredoxin => H2O + Nitrite + Oxidized thioredoxin  (cytosol)
   Genes: WP_006869438.1

Gluconeogenesis
1. Pyruvate dehydrogenase (lipoamide) (PDHa), EC 1.2.4.1
   H+ + Pyruvate + Lipoamide => CO2 + S-Acetyldihydrolipoamide  (cytosol)
   Genes: WP_006872931.1
2. Pyruvate dehydrogenase (dihydrolipoamide) reversible (PDHbr), EC 2.3.1.12
   Coenzyme A + S-Acetyldihydrolipoamide <=> Acetyl-CoA + Dihydrolipoamide  (cytosol)
   Genes: WP_006872930.1

Phenylalanine metabolism
1. Phenylacetyl-CoA oxygenase/reductase (PHACOAOR)
   H2 + O2 + Phenylacetyl-CoA => 1,2-Dihydroxy-1,2-dihydrophenylacetyl-CoA  (cytosol)

Homogentisate Pathway
1. L-Phenylalanine,tetrahydrobiopterin:oxygen oxidoreductase (4-hydroxylating) Phenylalanine, tyrosine and tryptophan biosynthesis EC:1.14.16.1 (PHETHPTOX)
   O2 + L-Phenylalanine + Tetrahydrobiopterin => H2O + L-Tyrosine + 6,7-Dihydrobiopterin  (cytosol)
   Genes: WP_006872488.1

Respiration
1. Polyphosphate kinase (PPK2r)
   ATP + Diphosphate => ADP + Inorganic triphosphate  (cytosol)
   Genes: WP_083821414.1

Pentose and glucuronate interconversions
1. RBK Dr (RBK_Dr), EC 2.7.1.16, 2.7.1.47
   ATP + D-Ribulose => ADP + H+ + D-Ribulose 5-phosphate  (cytosol)

Fructose and mannose metabolism
1. D sorbitol dehydrogenase  D fructose producing (SBTD_D2), EC 1.1.1.15
   Nicotinamide adenine dinucleotide + D-Sorbitol => D-Fructose + H+ + Nicotinamide adenine dinucleotide - reduced  (cytosol)
   Genes: WP_006871843.1

Secondary transporters
1. D sorbitol transport in via proton symport (SBTt2)
   H+ [extracellular space] + D-Sorbitol [extracellular space] => H+ [cytosol] + D-Sorbitol [cytosol]

Sulfur metabolism
1. Sulfite reductase (ferredoxin dependent) (SULR3)
   8 H+ + Sulfite + 3 Ferredoxin (reduced form 4:2) => 3 H2O + Hydrogen sulfide + 3 Ferredoxin (oxidized form 4:2)  (cytosol)

Cofactor and Prosthetic Group Metabolism
1. Hydrogen peroxide reductase (thioredoxin) (THIORDXi), EC 1.11.1.16
   Hydrogen peroxide + Reduced thioredoxin => 2 H2O + Oxidized thioredoxin  (cytosol)
   Genes: (WP_006869411.1 and WP_006872553.1) or (WP_006870777.1 and WP_006872553.1)

Thiamine metabolism
1. Thiaminase (TMN), EC 3.5.99.2
   H2O + Thiamin => 4-Amino-5-hydroxymethyl-2-methylpyrimidine + 4-Methyl-5-(2-hydroxyethyl)-thiazole + H+  (cytosol)
   Genes: WP_006872899.1

Tryptophan metabolism
1. Tryptophan transaminase (TRPTA), EC 2.6.1.27
   2-Oxoglutarate + L-Tryptophan <=> L-Glutamate + Indolepyruvate  (cytosol)
   Genes: WP_083821410.1